A KEGG organism pathway
Organism: Kroppenstedtia pulmonis (Prokaryotes > Bacteria > Bacilli > Kroppenstedtia)
Genes are placed on KEGG's reference pathway by orthology. The organism may not use every step.
Only part of this genome's gene assignments is listed here.

Reactions:
- Succinate semialdehyde => Succinate. Succinate semialdehyde + NAD+ + H2O <=> Succinate + NADH + H+ (R00713, EC 1.2.1.16). Catalysed by succinate-semialdehyde dehydrogenase / glutarate-semialdehyde dehydrogenase: GXN76_15305.
- Succinate semialdehyde => Succinate. Succinate semialdehyde + NADP+ + H2O <=> Succinate + NADPH + H+ (R00714, EC 1.2.1.16, 1.2.1.79). Catalysed by succinate-semialdehyde dehydrogenase / glutarate-semialdehyde dehydrogenase: GXN76_15305.
- L-Glutamate <=> Ammonia + 2-Oxoglutarate. L-Glutamate + NAD+ + H2O <=> 2-Oxoglutarate + Ammonia + NADH + H+ (R00243, EC 1.4.1.2). Catalysed by glutamate dehydrogenase: GXN76_11485.
- L-Glutamate => L-Glutamine. ATP + L-Glutamate + Ammonia <=> ADP + Orthophosphate + L-Glutamine (R00253, EC 6.3.1.2). Catalysed by glutamine synthetase: glnA (GXN76_08430).
- L-Glutamine => Ammonia + L-Glutamate. L-Glutamine + H2O <=> L-Glutamate + Ammonia (R00256, EC 3.5.1.2, 6.3.5.5). Catalysed by glutaminase: GXN76_10410, glsA (GXN76_12480); carbamoyl-phosphate synthase large subunit: carB (GXN76_09820), carB (GXN76_15165); carbamoyl-phosphate synthase small subunit: GXN76_15170; phosphoribosylformylglycinamidine synthase subunit PurQ / glutaminase: purQ (GXN76_02600).
- L-Glutamine => Carbamoyl phosphate. 2 ATP + L-Glutamine + HCO3- + H2O <=> 2 ADP + Orthophosphate + L-Glutamate + Carbamoyl phosphate (R00575, EC 6.3.5.5). Catalysed by carbamoyl-phosphate synthase large subunit: carB; carbamoyl-phosphate synthase small subunit: GXN76_15170.
- (S)-1-Pyrroline-5-carboxylate <=> L-Glutamate. (S)-1-Pyrroline-5-carboxylate + NAD+ + 2 H2O <=> L-Glutamate + NADH + H+ (R00707, EC 1.2.1.88). Catalysed by 1-pyrroline-5-carboxylate dehydrogenase: pruA (GXN76_11380).
- (S)-1-Pyrroline-5-carboxylate <=> L-Glutamate. (S)-1-Pyrroline-5-carboxylate + NADP+ + 2 H2O <=> L-Glutamate + NADPH + H+ (R00708, EC 1.2.1.88). Catalysed by 1-pyrroline-5-carboxylate dehydrogenase: pruA.
- Pyruvate => L-Alanine. L-Alanine + NAD+ + H2O <=> Pyruvate + Ammonia + NADH + H+ (R00396, EC 1.4.1.1). Catalysed by alanine dehydrogenase: ald (GXN76_07075).
- L-Aspartate <=> L-Asparagine. ATP + L-Aspartate + L-Glutamine + H2O <=> AMP + Diphosphate + L-Asparagine + L-Glutamate (R00578, EC 6.3.5.4). Catalysed by asparagine synthase (glutamine-hydrolysing): asnB (GXN76_00145).
- N6-(1,2-Dicarboxyethyl)-AMP => Fumarate. N6-(1,2-Dicarboxyethyl)-AMP <=> Fumarate + AMP (R01083, EC 4.3.2.2). Catalysed by adenylosuccinate lyase: purB (GXN76_02585).

Name of this pathway: Alanine, aspartate and glutamate metabolism - Kroppenstedtia pulmonis
KEGG pathway kpul00250
Class: Metabolism > Amino acid metabolism
